Vancomycin resistance - Capnocytophaga gingivalis
KEGG pathway cgh01502
Organism: Capnocytophaga gingivalis (Prokaryotes > Bacteria > Bacteroidota > Capnocytophaga)
Projected from a reference pathway through KEGG orthologs, so not all of it need apply to this organism.
Class: Human Diseases > Drug resistance: antimicrobial

Vancomycin (VCM) is a glycopeptide antibiotic agent that inhibits the synthesis of peptidolgycan in the production of bacterial cell walls. It is active in most Gram-positive bacteria and acts by binding to the D-Ala-D-Ala C-terminus of pentapeptide, thus blocking the addition of subunits to the peptidoglycan backbone. The resistance to VCM was first described among enterococci in the late 1980s in Europe. Subsequently, vancomycin-resistant enteococci (VRE) have been observed in many countries. The genes encoding resistance are carried on plasmids that can tranfer themselves from cell to cell and on tranponsons that can jump from plamids to the chromosome. Up to now, at least six resistance operon types are characterized, namely VanA, VanB, VanC, VanD, VanE and VanG. The VanA and VanB operons are detected on plasmids or in the chromosome, whereas the rest are found in the chromosome. In addition, Streptomyces, which is non-pathogenic, non-glycopeptide-producing actinomycete, also shows high-level resistance to VCM. In Streptomyces, novel genes (vanK and vanJ) are characterized with no counterparts found in the resistance clusters of pathogenic bacteria. The expression of vancomycin resistance pathway is induced by the VanS-VanR two component system, and D-Ala-D-Lac or D-Ala-D-Ser dipsipeptides are formed in place of D-Ala-D-Ala dipeptide. Thus, VCM cannot bind to pentadepsipeptide[D-Lac] or pentadepsipeptide[D-Ser]. The D-Ala-D-Lac variation shows high levels of resistance to VCM, especially in VanA type, wheras the D-Ala-D-Ser variation shows low levels of resistance. The modified pepidoglycan can interact with cross-linking enzymes (PBPs), thus cell wall is successfully formed.

## Genes
- CGC50_05180: peptidase M15 [K08641; EC 3.4.13.22]
- CGC50_07600: D-alanine--D-alanine ligase A [K01921; EC 6.3.2.4]
- alr (CGC50_03030): alanine racemase [K01775; EC 5.1.1.1]
- CGC50_05930: UDP-N-acetylmuramoyl-tripeptide--D-alanyl-D-alanine ligase [K01929; EC 6.3.2.10]
- CGC50_05610: phospho-N-acetylmuramoyl-pentapeptide-transferase [K01000; EC 2.7.8.13]
- murG (CGC50_05700): undecaprenyldiphospho-muramoylpentapeptide beta-N-acetylglucosaminyltransferase [K02563; EC 2.4.1.227]
